Organism: Davidia involucrata
Source: MapMan bin assignment (PLAZA 5.0)

Genes assigned to this bin (4):
Dinv30449 Dinv33679 Dinv35007 Dinv37991

MapMan bin: Vesicle trafficking > ER export trafficking > Coat protein II (COPII) coatomer machinery > coat protein complex > scaffolding component Sec13
Identifier: 22.1.1.1.1
Parent bin: Vesicle trafficking > ER export trafficking > Coat protein II (COPII) coatomer machinery > coat protein complex
